EMBL GEMs Eubacterium uniforme ATCC 35992, a genome-scale metabolic model of Eubacterium uniforme ATCC 35992: subsystems with one or two reactions
The model file names no subsystems; reactions are grouped by the subsystem or pathway that their identifiers have in BiGG, VMH, KEGG or MetaCyc, so a group may be only a fragment of its pathway.

PHAs Metabolism
- (R)-3-Hydroxytetradecanoyl-[acyl-carrier protein] + CoA ⇌ Acyl carrier protein + (R)-3-hydroxytetradecanoyl-coa in the cytosol. 3 Hydroxyacyl ACPCoA Transacylase, no gene assigned.
- 3-Oxotetradecanoyl-CoA + H+ + NADPH ⇌ NADP+ + (R)-3-hydroxytetradecanoyl-coa in the cytosol. 3R  3 Hydroxyacyl CoANADP oxidoreductase (EC 1.1.1.36), no gene assigned.

Aminosugars metabolism
- N-Acetyl-D-glucosamine 6-phosphate ⇌ N-Acetyl-D-glucosamine 1-phosphate in the cytosol. Phosphoacetylglucosamine mutase (EC 5.4.2.3), no gene assigned.

Vitamins & Cofactor Biosynthesis
- Acyl carrier protein + H2O → Apoprotein + H+ + Pantetheine 4'-phosphate in the cytosol. [acyl-carrier-protein] phosphodiesterase (EC 3.1.4.14), encoded by WP_078766855.1.

Nucleotides and nucleic acids
- ATP + Deoxycytidine → ADP + DCMP + H+ in the cytosol. Deoxycytidine kinase (EC 2.7.1.145, 2.7.1.213, 2.7.1.74), no gene assigned.
- ATP + 2-(Formamido)-N1-(5-phospho-D-ribosyl)acetamidine → ADP + 5-amino-1-(5-phospho-D-ribosyl)imidazole + H+ + Phosphate in the cytosol. Phosphoribosylaminoimidazole synthetase (EC 6.3.3.1), encoded by WP_078765737.1.

Nucleotide Metabolism
- AMP + Inorganic triphosphate ⇌ ADP + Diphosphate in the cytosol. Adenylate kinase (Inorganic triphosphate) (EC 2.7.4.3), encoded by WP_078765329.1.
- ATP + Ammonium + UTP → ADP + CTP + 2 H+ + Phosphate in the cytosol. CTP synthase  NH3 (EC 6.3.4.2), encoded by WP_078765425.1.

Nucleotides
- DAMP + DATP ⇌ 2 DADP in the cytosol. Adenylate kinase (d form), encoded by WP_078765329.1.

Thiamine metabolism
- 5-amino-1-(5-phospho-D-ribosyl)imidazole + 2 H+ → 4-Amino-5-hydroxymethyl-2-methylpyrimidine + Glycolaldehyde + Phosphate in the cytosol. 4 amino 5 hydroxymethyl 2 methylpyrimidine synthetase, encoded by WP_078765393.1.

IMP Biosynthesis
- 5-amino-1-(5-phospho-D-ribosyl)imidazole + CO2 ⇌ 5-amino-1-(5-phospho-D-ribosyl)imidazole-4-carboxylate + H+ in the cytosol. Phosphoribosylaminoimidazole carboxylase (EC 4.1.1.21), no gene assigned.

Glycerolipid metabolism
- D-Glyceraldehyde + H+ + NADPH → Glycerol + NADP+ in the cytosol. Alcohol dehydrogenase  glycerol  NADP (EC 1.1.1.72), encoded by WP_078765255.1.

Tryptophan metabolism
- H2O + NAD+ + Indole 3 acetaldehyde → 2 H+ + NADH + Indole 3 acetate in the cytosol. Aldehyde dehydrogenase (indole-3-acetaldehyde, NAD) (EC 1.2.1.3), no gene assigned.
- 2-Oxoglutarate + L-Tryptophan ⇌ L-Glutamate + Indolepyruvate in the cytosol. Tryptophan transaminase (EC 2.6.1.27), encoded by WP_078766775.1 or WP_078766808.1.

Starch metabolism
- 199 H2O + Amylose (n=300 repeat units, alpha-1,4-glc) → 100 D-Glucose + 100 Maltose in the extracellular space. Amylose hydrolysis by alpha-1,4-amylase, encoded by WP_078765351.1.

Phenylalanine, tyrosine and tryptophan biosynthesis
- Chorismate + Ammonium → Anthranilate + H+ + H2O + Pyruvate in the cytosol. Anthranilate synthase 2 (EC 4.1.3.27), encoded by WP_078765090.1 and WP_078765091.1.

Carbohydrates and related molecules
- L-Arabinose + H+ + NADPH ⇌ NADP+ + L Arabinitol in the cytosol. Arabinose reductase (EC 1.1.1.2, 1.1.1.21), encoded by WP_078766945.1.
- 3 H2O + Alpha L Arabinan → 3 L-Arabinose in the extracellular space. Alpha N arabinofuranosidase, encoded by WP_078766741.1.

Glycine, serine and threonine metabolism
- Betaine aldehyde + H2O + NAD+ → Glycine betaine + 2 H+ + NADH in the cytosol. Betaine-aldehyde dehydrogenase (EC 1.2.1.8), no gene assigned.

Starch and sucrose metabolism
- H2O + Cellobiose → 2 D-Glucose in the cytosol. Beta-glucosidase (EC 3.2.1.74), encoded by WP_078766245.1 or WP_078766740.1.
- H2O + Maltose → 2 D-Glucose in the cytosol. Alpha glucosidase (EC 3.2.1.20), encoded by WP_078766763.1.

Cellulose Metabolism
- Phosphate + Cellobiose ⇌ D-Glucose 1-phosphate + D-Glucose in the cytosol. Cellobiose phosphorylase (EC 2.4.1.20), encoded by WP_078766251.1.

Other Amino Acid Metabolism
- Choline + NAD+ → Betaine aldehyde + H+ + NADH in the cytosol. Choline dehydrogenase (EC 1.1.1.1), encoded by WP_078766702.1.

Pyrimidine metabolism
- DCMP + H+ + H2O ⇌ DUMP + Ammonium in the cytosol. DCMP deaminase (EC 3.5.4.12), encoded by WP_078766350.1.
- ITP + Uridine → H+ + IDP + UMP in the cytosol. Uridine kinase (ITP:Uridine) (EC 2.7.1.48), encoded by WP_078765014.1.

Folate biosynthesis
- Dihydroneopterin → Glycolaldehyde + 2 Amino 4 hydroxy 6 hydroxymethyl 7 8 dihydropteridine in the cytosol. Dihydroneopterin aldolase, encoded by WP_078766120.1.
- 4-Aminobenzoate + 2 Amino 4 hydroxy 6 hydroxymethyl 7 8 dihydropteridine → Dihydropteroate + H2O in the cytosol. Dihydropteroate synthase, encoded by WP_078766119.1.

Riboflavin metabolism
- GTP + 3 H2O → Formate + 2 H+ + Diphosphate + 2 5 Diamino 6 hydroxy 4 5 phosphoribosylamino pyrimidine in the cytosol. GTP cyclohydrolase II, encoded by WP_078765728.1.
- H+ + H2O + 2 5 Diamino 6 hydroxy 4 5 phosphoribosylamino pyrimidine → 5-Amino-6-(5'-phosphoribosylamino)uracil + Ammonium in the cytosol. Diaminohydroxyphosphoribosylaminopyrimidine deaminase, encoded by WP_078765729.1.

Fatty Acid Degradation
- ATP + CoA + Tetradecanoate (n-C14:0) → AMP + Diphosphate + Tetradecanoyl-CoA (n-C14:0CoA) in the cytosol. Fatty acid  CoA ligase  tetradecanoate, encoded by WP_078764981.1.

Fatty acid synthesis
- 3 H+ + Malonyl-[acyl-carrier protein] + 2 NADPH + Octadecanoyl-ACP (n-C18:0ACP) → Acyl carrier protein + CO2 + H2O + 2 NADP+ + Eicosanoyl-ACP (n-C20:0) in the cytosol. Fatty acid biosynthesis (n-C20:0), no gene assigned.

Fructose and mannose metabolism
- D-Fructose 1-phosphate ⇌ Dihydroxyacetone phosphate + D-Glyceraldehyde in the cytosol. D Fructose 1 phosphate D glyceraldehyde 3 phosphate lyase (EC 4.1.2.13), encoded by WP_078765524.1.
- GTP + H+ + D-Mannose 1-phosphate → GDP-D-mannose + Diphosphate in the cytosol. Mannose 1 phosphate guanylyltransferase (EC 2.7.7.13), encoded by WP_078766236.1.

Phosphate and sulfur
- O2 + Butanesulfonate + Flavin mononucleotide reduced → Butanal + FMN + H+ + H2O + Sulfite in the cytosol. FMN dependent monooxygenase  butanesulfonate, no gene assigned.

Membrane bioenergetics
- FMN + H+ + NADPH → NADP+ + Flavin mononucleotide reduced in the cytosol. FMN reductase  NADPH dependent, encoded by WP_078765256.1.

Galactose metabolism
- Alpha-D-Galactose 1-phosphate + H+ + UTP ⇌ Diphosphate + UDPgalactose in the cytosol. Galactose 1 phosphate uridylyltransferase (EC 2.7.7.64), encoded by WP_078765047.1.

Glutamate metabolism
- ATP + L-Glutamate + Ammonium → ADP + L-Glutamine + H+ + Phosphate in the cytosol. Glutamine synthetase (EC 6.3.1.2), encoded by WP_078765429.1 or WP_078765831.1.
- L-Glutamate + H2O + NADP+ ⇌ 2-Oxoglutarate + H+ + NADPH + Ammonium in the cytosol. Glutamate dehydrogenase (NADP) (EC 1.4.1.4), encoded by WP_078766581.1.

Glucan Metabolism
- 3 H2O + Beta-1,3/1,4-glucan (Barley, n=4, Glc beta1->3,4 Glc) → 4 D-Glucose in the cytosol. Glucan hydrolysis by beta-1,4- and beta-1,3 glucosidase, encoded by WP_078765467.1 or WP_078766245.1 or WP_078766740.1.
- 5 H2O + Beta-1,3/1,4-glucan (Barley, n=6, Glc beta1->3,4 Glc) → 6 D-Glucose in the cytosol. Glucan hydrolysis by beta-1,4- and beta-1,3 glucosidase, encoded by WP_078765467.1 or WP_078766245.1 or WP_078766740.1.

Glycogen Metabolism
- 1124 H2O + Glycogen (n=1500 repeat units) (glc alpha 1,4/6 glc) → 750 D-Glucose + 375 Maltose in the extracellular space. Glycogen hydrolysis by samylases, encoded by WP_078765351.1.

Calvin cycle/Pentose phosphate pathway
- (R)-S-Lactoylglutathione ⇌ Reduced glutathione + Methylglyoxal in the cytosol. Glyoxalase I; Ni-dependent (EC 4.4.1.5), no gene assigned.

Glutathione metabolism
- 2 Reduced glutathione + Hydrogen peroxide → Oxidized glutathione + 2 H2O in the cytosol. Glutathione peridoxase (EC 1.11.1.9), encoded by WP_078765235.1 or WP_078765802.1.
- Reduced glutathione + H2O → Cys-Gly + L-Glutamate in the cytosol. Glutathione hydralase (periplasmic) (EC 3.4.19, 3.4.19.13), no gene assigned.

Butanoate metabolism
- CO2 + H2O ⇌ H+ + Bicarbonate in the cytosol. HCO3 equilibration reaction (EC 4.2.1.1), spontaneous (no gene).

Transport, Outer Membrane
- 4-Hydroxyphenylacetate [extracellular space] ⇌ 4-Hydroxyphenylacetate [periplasm]. 4-hydroxyphenylacetate transport via diffusion (extracellular to periplasm), no gene assigned.
- Tetradecenoate (n-C14:1) [extracellular space] → Tetradecenoate (n-C14:1) [periplasm]. Tetradecenoate transport via facilitated irreversible diffusion (extracellular to periplasm), no gene assigned.

Laminarine Metabolism
- H2O + Laminaribiose → 2 D-Glucose in the cytosol. Laminaribiase, encoded by WP_078766245.1 or WP_078766740.1.
- 14 H2O + Laminarin (n=30 repeat units, beta -1,3 glc) → 15 Laminaribiose in the extracellular space. Laminarinase (extracellular), encoded by WP_078765467.1.

Vitamins and Cofactor Biosynthesis
- 2-C-methyl-D-erythritol 2,4-cyclodiphosphate + H+ + Ferredoxin (reduced form 4:2) → 1-hydroxy-2-methyl-2-(E)-butenyl 4-diphosphate + H2O + Ferredoxin (oxidized form 4:2) in the cytosol. 2C-methyl-D-erythritol 2,4 cyclodiphosphate dehydratase, encoded by WP_078765294.1.
- D-4'-Phosphopantothenate + CTP + L-Cysteine → N-((R)-4-Phosphopantothenoyl)-L-cysteine + CDP + H+ + Phosphate in the cytosol. Phosphopantothenate-cysteine ligase (EC 6.3.2.5), encoded by WP_078766440.1.

Wood Ljungadhl Pathway
- H+ + 5,10-Methylenetetrahydrofolate + 2 NADH + Ferredoxin (oxidized form 4:2) ⇌ 5-Methyltetrahydrofolate + 2 NAD+ + Ferredoxin (reduced form 4:2) in the cytosol. 5,10-methylenetetrahydrofolate reductase (Ferredoxin) Electron bifurcating, no gene assigned.

NAD Metabolism
- ATP + Deamino-NAD+ + L-Glutamine + H2O → AMP + L-Glutamate + H+ + NAD+ + Diphosphate in the cytosol. Nicotinate-mononucleotide adenylyltransferase (EC 6.3.5.1), encoded by WP_078766693.1.

Biomass and maintenance functions
- ATP + H2O → ADP + H+ + Phosphate in the cytosol. Nucleoside-triphosphatase (ATP) (EC 3.6.4.9), encoded by WP_078765264.1 or WP_078765845.1 or WP_078766172.1.
- ATP + H2O → ADP + H+ + Phosphate in the cytosol. ATP maintenance requirement (EC 3.6.1.15, 3.6.1.3, 3.6.1.5), spontaneous (no gene).

Propanoate metabolism
- ATP + Bicarbonate + Propanoyl-CoA → ADP + H+ + (S)-Methylmalonyl-CoA + Phosphate in the cytosol. Propionyl-CoA carboxylase (EC 6.4.1.3), no gene assigned.

Respiration
- ATP + Diphosphate → ADP + Inorganic triphosphate in the cytosol. Polyphosphate kinase, encoded by WP_078766239.1.
- ATP + Phosphate → ADP + Diphosphate in the cytosol. Polyphosphate kinase, encoded by WP_078766239.1.

Pyridoxine Metabolism
- 2 Hydrogen peroxide + Pyridoxamine → 2 H2O + Ammonium + 0.5 O2 + Pyridoxal in the cytosol. Pyridoxal oxidase (EC 1.4.3.5), no gene assigned.

Glycogen and sucrose metabolism
- D-Fructose 6-phosphate + UDPglucose → H+ + Sucrose 6-phosphate + UDP in the cytosol. Sucrose phosphate synthase (EC 2.4.1.14), no gene assigned.

FUM transport
- Succinate [cytosol] + Fumarate [extracellular space] ⇌ Fumarate [cytosol] + Succinate [extracellular space]. Succinate:fumarate antiporter, no gene assigned.

Sulfur metabolism
- 2 Reduced glutathione + Thiosulfate ⇌ Oxidized glutathione + Hydrogen sulfide + Sulfite in the cytosol. Thiosulfate Reductase (EC 2.8.1.3), no gene assigned.